A KEGG organism pathway
Organism: Paracoccus sanguinis (Prokaryotes > Bacteria > Alphaproteobacteria > Paracoccus)
Genes are placed on KEGG's reference pathway by orthology. The organism may not use every step.

[Reaction sequence 1]
(1) Nitrate <=> Nitrite. Nitrite + Acceptor + H2O <=> Nitrate + Reduced acceptor (R00798, EC 1.7.99.-). Catalysed by assimilatory nitrate reductase catalytic subunit: HGN31_13430.
(2) Nitrite => Ammonia. Ammonia + 3 NAD+ + 2 H2O <=> Nitrite + 3 NADH + 3 H+ (R00787, EC 1.7.1.4). Catalysed by nitrite reductase [NAD(P)H] small subunit: nirD (HGN31_13435); nitrite reductase [NAD(P)H] large subunit: HGN31_13440. Alternatively: Ammonia + 3 NADP+ + 2 H2O <=> Nitrite + 3 NADPH + 3 H+ (R00789, EC 1.7.1.4). Catalysed by nitrite reductase [NAD(P)H] small subunit: nirD; nitrite reductase [NAD(P)H] large subunit: HGN31_13440.

[Reaction sequence 2]
(1) Nitrate <=> Nitrite. Reaction R00798 (HGN31_13430), as in step 1 of reaction sequence 1.
(2) Nitrite => Nitric oxide. Nitric oxide + H2O + Ferricytochrome c <=> Nitrite + Ferrocytochrome c + H+ (R00783, EC 1.7.2.1). Catalysed by nitrite reductase (NO-forming) / hydroxylamine reductase: HGN31_08505. Alternatively: Nitric oxide + H2O + Oxidized azurin <=> Nitrite + Reduced azurin + H+ (R00785, EC 1.7.2.1). Catalysed by nitrite reductase (NO-forming) / hydroxylamine reductase: HGN31_08505.
(3) Nitric oxide => Nitrous oxide. 2 Nitric oxide + 2 Ferrocytochrome c + 2 H+ <=> Nitrous oxide + 2 Ferricytochrome c + H2O (R00294, EC 1.7.2.5). Catalysed by nitric oxide reductase subunit C: HGN31_08530; nitric oxide reductase subunit B: HGN31_08535.
(4) Nitrous oxide => Nitrogen. Nitrogen + 2 Ferricytochrome c + H2O <=> Nitrous oxide + 2 Ferrocytochrome c + 2 H+ (R02804, EC 1.7.2.4). Catalysed by nitrous-oxide reductase: nosZ (HGN31_11510).

[Further reactions]
- Ammonia => L-Glutamine. ATP + L-Glutamate + Ammonia <=> ADP + Orthophosphate + L-Glutamine (R00253, EC 6.3.1.2). Catalysed by glutamine synthetase: HGN31_02345, glnA (HGN31_11780), HGN31_15060.
- L-Glutamate <=> Ammonia. L-Glutamate + NAD+ + H2O <=> 2-Oxoglutarate + Ammonia + NADH + H+ (R00243, EC 1.4.1.3). Catalysed by glutamate dehydrogenase (NAD(P)+): HGN31_12940.
- L-Glutamate <=> Ammonia. L-Glutamate + NADP+ + H2O <=> 2-Oxoglutarate + Ammonia + NADPH + H+ (R00248, EC 1.4.1.13, 1.4.1.3, 1.4.1.4). Catalysed by glutamate dehydrogenase (NAD(P)+): HGN31_12940; glutamate dehydrogenase (NADP+): gdhA (HGN31_10255); glutamate synthase (NADPH) large chain: gltB (HGN31_09655); glutamate synthase (NADPH) small chain: HGN31_09645.
- L-Glutamine => L-Glutamate. 2 L-Glutamate + NADP+ <=> L-Glutamine + 2-Oxoglutarate + NADPH + H+ (R00114, EC 1.4.1.13). Catalysed by glutamate synthase (NADPH) large chain: gltB; glutamate synthase (NADPH) small chain: HGN31_09645.
- CO2 => HCO3-. HCO3- + H+ <=> CO2 + H2O (R10092, EC 4.2.1.1). Catalysed by carbonic anhydrase: HGN31_07680, HGN31_10555; carbonic anhydrase: HGN31_13235.
- Hydroxylamine => Ammonia. Ammonia + NAD+ + H2O <=> Hydroxylamine + NADH + H+ (R00143, EC 1.7.99.1). Catalysed by nitrite reductase (NO-forming) / hydroxylamine reductase: HGN31_08505.
- 2-Nitropropane => Nitrite. Ethylnitronate + Oxygen + Reduced FMN <=> Acetaldehyde + Nitrite + FMN + H2O (R00025, EC 1.13.12.16). Catalysed by nitronate monooxygenase: HGN31_04825, HGN31_09935.

[Other genes on the map]
- HGN31_13455: ABC transporter substrate-binding protein [K15576]
- ntrB (HGN31_13450): nitrate ABC transporter permease [K15577]
- HGN31_13445: ABC transporter ATP-binding protein [K15578; EC 7.3.2.4]

The pathway described above: Nitrogen metabolism - Paracoccus sanguinis
KEGG pathway psan00910
Class: Metabolism > Energy metabolism

[Modules complete in this genome]
- Assimilatory nitrate reduction, nitrate => ammonia (M00531)
